One subsystem of EMBL GEMs Flavobacterium xueshanense CGMCC 1 9227, a genome-scale metabolic model of Flavobacterium xueshanense CGMCC 1 9227: 10 reactions and 10 genes.
The model file names no subsystems; reactions are grouped by the subsystem or pathway that their identifiers have in BiGG, VMH, KEGG or MetaCyc, so a group may be only a fragment of its pathway.

- Sedoheptulose 1,7-bisphosphate <=> Dihydroxyacetone phosphate + D-Erythrose 4-phosphate in the cytosol. Sedoheptulose 1,7-bisphosphate D-glyceraldehyde-3-phosphate-lyase (EC 4.1.2.13), encoded by WP_091204268.1.
- Glyceraldehyde 3-phosphate + Sedoheptulose 7-phosphate <=> D-Erythrose 4-phosphate + D-Fructose 6-phosphate in the cytosol. Transaldolase (EC 2.2.1.2), encoded by WP_091206595.1.
- D-Erythrose 4-phosphate + D-Xylulose 5-phosphate <=> D-Fructose 6-phosphate + Glyceraldehyde 3-phosphate in the cytosol. Transketolase (EC 2.2.1.1), encoded by WP_091206915.1 and WP_091206918.1.
- Alpha-D-Ribose 5-phosphate + D-Xylulose 5-phosphate <=> Glyceraldehyde 3-phosphate + Sedoheptulose 7-phosphate in the cytosol. Transketolase (EC 2.2.1.1), encoded by WP_091206915.1 and WP_091206918.1.
- D-Glucose 6-phosphate + Nicotinamide adenine dinucleotide phosphate <=> 6-phospho-D-glucono-1,5-lactone + H+ + Nicotinamide adenine dinucleotide phosphate - reduced in the cytosol. Glucose 6-phosphate dehydrogenase (EC 1.1.1.49), encoded by WP_091204870.1.
- 6-phospho-D-glucono-1,5-lactone + H2O => 6-Phospho-D-gluconate + H+ in the cytosol. 6-phosphogluconolactonase (EC 3.1.1.31), encoded by WP_091204868.1 or WP_091205256.1.
- 6-Phospho-D-gluconate + Nicotinamide adenine dinucleotide phosphate => CO2 + Nicotinamide adenine dinucleotide phosphate - reduced + D-Ribulose 5-phosphate in the cytosol. Phosphogluconate dehydrogenase (EC 1.1.1.44), encoded by WP_091204873.1.
- D-Ribulose 5-phosphate <=> D-Xylulose 5-phosphate in the cytosol. Ribulose 5-phosphate 3-epimerase (EC 5.1.3.1), encoded by WP_091202568.1.
- Alpha-D-Ribose 5-phosphate <=> D-Ribulose 5-phosphate in the cytosol. Ribose-5-phosphate isomerase (EC 5.3.1.6), encoded by WP_091203327.1.
- D-Glucose 6-phosphate <=> Beta D glucose 6 phosphate in the cytosol. Glucose 6 phosphate isomerase (EC 5.3.1.9), no gene assigned.

Genes: WP_091204268.1, WP_091204870.1, WP_091204873.1, WP_091204868.1, WP_091205256.1, WP_091202568.1, WP_091203327.1, WP_091206595.1, WP_091206915.1, WP_091206918.1

Subsystem: Pentose phosphate pathway